A KEGG organism pathway
Organism: Aeromicrobium senzhongii (Prokaryotes > Bacteria > Actinomycetota > Aeromicrobium)
Genes are placed on KEGG's reference pathway by orthology. The organism may not use every step.

Reactions
* L-Aspartate => 4-Phospho-L-aspartate. ATP + L-Aspartate <=> ADP + 4-Phospho-L-aspartate (R00480, EC 2.7.2.4). Catalysed by aspartate kinase: H9L21_00565.
* Sulfate => Adenylyl sulfate. ATP + Sulfate <=> Diphosphate + Adenylyl sulfate (R00529, EC 2.7.7.4). Catalysed by sulfate adenylyltransferase subunit 1: cysN (H9L21_13140); sulfate adenylyltransferase subunit 2: cysD (H9L21_13135); sulfate adenylyltransferase: cysC (H9L21_13125).
* Pyruvate + L-Aspartate 4-semialdehyde => (2S,4S)-4-Hydroxy-2,3,4,5-tetrahydrodipicolinate. L-Aspartate 4-semialdehyde + Pyruvate <=> (2S,4S)-4-Hydroxy-2,3,4,5-tetrahydrodipicolinate + H2O (R10147, EC 4.3.3.7). Catalysed by 4-hydroxy-tetrahydrodipicolinate synthase: dapA (H9L21_09295).
* (2S,4S)-4-Hydroxy-2,3,4,5-tetrahydrodipicolinate => 2,3,4,5-Tetrahydrodipicolinate. 2,3,4,5-Tetrahydrodipicolinate + NAD+ + H2O <=> (2S,4S)-4-Hydroxy-2,3,4,5-tetrahydrodipicolinate + NADH + H+ (R04198, EC 1.17.1.8). Catalysed by 4-hydroxy-tetrahydrodipicolinate reductase: H9L21_09355.
* (2S,4S)-4-Hydroxy-2,3,4,5-tetrahydrodipicolinate => 2,3,4,5-Tetrahydrodipicolinate. 2,3,4,5-Tetrahydrodipicolinate + NADP+ + H2O <=> (2S,4S)-4-Hydroxy-2,3,4,5-tetrahydrodipicolinate + NADPH + H+ (R04199, EC 1.17.1.8). Catalysed by 4-hydroxy-tetrahydrodipicolinate reductase: H9L21_09355.

Other genes on the map
* H9L21_00560: aspartate-semialdehyde dehydrogenase [K00133; EC 1.2.1.11]

Name of this pathway: Monobactam biosynthesis - Aeromicrobium senzhongii
KEGG pathway asez00261
Class: Metabolism > Biosynthesis of other secondary metabolites
